One subsystem of AGORA2 Lactobacillus kunkeei MP2, a genome-scale metabolic model of Lactobacillus kunkeei MP2, version 2.01: 13 reactions and 13 genes.
Reactions are grouped by the subsystem they have in other AGORA2 strains.

reaction | equation | compartment | EC | gene rule | PMID
acetaldehyde dehydrogenase (acetylating) | Acetaldehyde + CoA + NAD+ <=> Acetyl-CoA + H+ + NADH | cytoplasm | 1.2.1.10 | Lactobacillus_kunkeei_MP2__.RAST.CDS.606 | -
Acetyl-CoA:carbon-dioxide ligase (ADP-forming) | Acetyl-CoA + Carboxybiotin-carboxyl-carrier protein => Holocarboxylase (biotin covalent bound to Lys residue of apoC) + Malonyl-CoA | cytoplasm | 6.4.1.2 | Lactobacillus_kunkeei_MP2__.RAST.CDS.794 and Lactobacillus_kunkeei_MP2__.RAST.CDS.793 | -
phosphotransacetylase | Acetyl-CoA + phosphate <=> Acetyl phosphate + CoA | cytoplasm | 2.3.1.8 | Lactobacillus_kunkeei_MP2__.RAST.CDS.142 | -
acetate kinase | Acetate + ATP <=> Acetyl phosphate + ADP | cytoplasm | 2.7.2.1 | Lactobacillus_kunkeei_MP2__.RAST.CDS.1399 | -
acetoin dehydrogenase | (R)-Acetoin + NAD+ => Diacetyl + H+ + NADH | cytoplasm | 1.1.1.5 | Lactobacillus_kunkeei_MP2__.RAST.CDS.481 | -
alcohol dehydrogenase (glycerol) | D-Glyceraldehyde + H+ + NADH <=> Glycerol + NAD+ | cytoplasm | 1.1.1.1 | Lactobacillus_kunkeei_MP2__.RAST.CDS.398 or Lactobacillus_kunkeei_MP2__.RAST.CDS.606 or Lactobacillus_kunkeei_MP2__.RAST.CDS.923 | -
D-Lactate dehydrogenase irreversible | 2 Ferricytochrome c + D-lactate => 2 Ferrocytochrome C + 2 H+ + Pyruvate | cytoplasm | 1.1.2.4, 1.1.2.5 | Lactobacillus_kunkeei_MP2__.RAST.CDS.519 or Lactobacillus_kunkeei_MP2__.RAST.CDS.1123 | -
D-Lactate Dehydrogenase | D-lactate + NAD+ <=> H+ + NADH + Pyruvate | cytoplasm | 1.1.1.28 | Lactobacillus_kunkeei_MP2__.RAST.CDS.1123 or Lactobacillus_kunkeei_MP2__.RAST.CDS.519 | -
D-lactate dehydrogenase | D-lactate + Ubiquinone-8 => Pyruvate + Ubiquinol-8 | cytoplasm | 1.1.2.4 | Lactobacillus_kunkeei_MP2__.RAST.CDS.519 or Lactobacillus_kunkeei_MP2__.RAST.CDS.1123 | -
L-Lactate dehydrogenase, irreversible | 2 Ferricytochrome c + L-lactate => 2 Ferrocytochrome C + 2 H+ + Pyruvate | cytoplasm | - | Lactobacillus_kunkeei_MP2__.RAST.CDS.236 or Lactobacillus_kunkeei_MP2__.RAST.CDS.1370 | -
L-Lactate dehydrogenase (ubiquinone) | L-lactate + Ubiquinone-8 => Pyruvate + Ubiquinol-8 | cytoplasm | 1.1.2.3 | Lactobacillus_kunkeei_MP2__.RAST.CDS.236 or Lactobacillus_kunkeei_MP2__.RAST.CDS.1370 | -
L-Lactate dehydrogenase (menaquinone) | L-lactate + Menaquinone 8 => Menaquinol 8 + Pyruvate | cytoplasm | 1.1.2.3 | Lactobacillus_kunkeei_MP2__.RAST.CDS.236 or Lactobacillus_kunkeei_MP2__.RAST.CDS.1370 | -
phosphoenolpyruvate carboxylase, reversible | H+ + Oxaloacetate + phosphate <=> CO2 + H2O + Phosphoenolpyruvate | cytoplasm | 4.1.1.31 | Lactobacillus_kunkeei_MP2__.RAST.CDS.849 | -

Subsystem: Pyruvate metabolism